Nitrogen metabolism in Acromyrmex heyeri

Class: Energy metabolism. Proteins placed by automatic annotation (unreviewed entries).

Member: glutamate synthase (NADH) (EC 1.4.1.14). Genes: Glsn (G6Z77_0001250, A0A836JUV0)
  2 L-glutamate + NAD(+) = L-glutamine + 2-oxoglutarate + NADH + H(+) [RHEA:13753]
